Organism: Malus domestica. PlantSEED functional roles with their genes and reactions; genes were assigned by protein similarity to curated Arabidopsis enzymes.

Aspartate aminotransferase (EC 2.6.1.1)
  genes: MDP0000131249, MDP0000179224, MDP0000292164, MDP0000288948, MDP0000295806, MDP0000243374, MDP0000241771, MDP0000319107, MDP0000363904
  2-Oxoglutarate + L-Tyrosine <=> L-Glutamate + p-hydroxyphenylpyruvate
  2-Oxoglutarate + L-Phenylalanine <=> L-Glutamate + Phenylpyruvate
  2-Oxoglutarate + L-Aspartate <=> L-Glutamate + Oxaloacetate
Histidinol-phosphate aminotransferase (EC 2.6.1.9)
  genes: MDP0000147294, MDP0000161397, MDP0000178586
  2-Oxoglutarate + L-histidinol-phosphate <=> L-Glutamate + imidazole acetol-phosphate
  2-Oxoglutarate + L-Tyrosine <=> L-Glutamate + p-hydroxyphenylpyruvate
Tyrosine aminotransferase (EC 2.6.1.5)
  genes: MDP0000260790, MDP0000579332, MDP0000124971, MDP0000180890, MDP0000934476
  2-Oxoglutarate + L-Tyrosine <=> L-Glutamate + p-hydroxyphenylpyruvate
4-hydroxyphenylpyruvate dioxygenase (EC 1.13.11.27)
  genes: MDP0000479186, MDP0000806502, MDP0000242947, MDP0000464090, MDP0000242591, MDP0000273001
  O2 + p-hydroxyphenylpyruvate => CO2 + Homogentisate
Homogentisate solanesyltransferase (EC 2.5.-)
  genes: MDP0000861772, MDP0000307091
  H+ + Homogentisate + Solanesyl diphosphate => CO2 + PPi + 2-Methyl-6-solanyl-1,4-benzoquinol
2-methyl-6-solanyl-1,4-benzoquinone methyltransferase, eukaryotic type
  genes: MDP0000645473, MDP0000121179, MDP0000659245, MDP0000614476, MDP0000151476, MDP0000148271, MDP0000121175, MDP0000516003, MDP0000698928, MDP0000419360
  S-Adenosyl-L-methionine + 2-Methyl-6-solanyl-1,4-benzoquinol <=> S-Adenosyl-homocysteine + H+ + Plastoquinol-9
Solanesyl diphosphate synthase (EC 2.5.1.85)
  genes: MDP0000619097, MDP0000743454, MDP0000311726, MDP0000279433, MDP0000146992, MDP0000196747, MDP0000948597
  Isopentenyldiphosphate + pendp => PPi + all-trans-Hexaprenyl diphosphate
  Isopentenyldiphosphate + Geranylgeranyl diphosphate => PPi + pendp
  Isopentenyldiphosphate + Solanesyl diphosphate => PPi + all trans Decaprenyl diphosphate
  Isopentenyldiphosphate + Farnesylfarnesylgeraniol => PPi + Solanesyl diphosphate
  Isopentenyldiphosphate + Farnesyldiphosphate => PPi + Geranylgeranyl diphosphate
  Isopentenyldiphosphate + all-trans-Heptaprenyl diphosphate => PPi + Farnesylfarnesylgeraniol
  Isopentenyldiphosphate + all-trans-Hexaprenyl diphosphate => PPi + all-trans-Heptaprenyl diphosphate

PlantSEED subsystem: Plastoquinone biosynthesis.
Class: Cofactors
MetaCyc pathways covered: plastoquinol-9 biosynthesis I; 4-hydroxyphenylpyruvate biosynthesis